Ribosome 30S subunit in Ilumatobacter coccineus YM16-304

Genome GCF_000348785.1 (Actinomycetota); 20 of 21 orthologous groups present.

- RpsA, Ribosomal protein S1 (COG0539): YM304_RS10720 (WP_051071573.1, 433 aa), YM304_RS23975 (WP_015441893.1, 467 aa)
- RpsB, Ribosomal protein S2 (COG0052): YM304_RS13790 (WP_015442310.1, 313 aa)
- RpsC, Ribosomal protein S3 (COG0092): YM304_RS04180 (WP_015440392.1, 296 aa)
- RpsD, Ribosomal protein S4 or related protein (COG0522): YM304_RS04395 (WP_015440435.1, 205 aa)
- RpsE, Ribosomal protein S5 (COG0098): YM304_RS04235 (WP_015440403.1, 206 aa)
- RpsF, Ribosomal protein S6 (COG0360): YM304_RS21395 (WP_015443825.1, 110 aa)
- RpsG, Ribosomal protein S7 (COG0049): YM304_RS04080 (WP_015440372.1, 158 aa)
- RpsH, Ribosomal protein S8 (COG0096): YM304_RS04220 (WP_015440400.1, 133 aa)
- RpsI, Ribosomal protein S9 (COG0103): YM304_RS04430 (WP_015440442.1, 130 aa)
- RpsJ, Ribosomal protein S10 (COG0051): YM304_RS04115 (WP_015440378.1, 103 aa)
- RpsK, Ribosomal protein S11 (COG0100): YM304_RS04390 (WP_015440434.1, 131 aa)
- RpsL, Ribosomal protein S12 (COG0048): YM304_RS04075 (WP_015440371.1, 123 aa)
- RpsM, Ribosomal protein S13 (COG0099): YM304_RS04385 (WP_015440433.1, 126 aa)
- RpsN, Ribosomal protein S14 (COG0199): YM304_RS04215 (WP_015440399.1, 61 aa)
- RpsO, Ribosomal protein S15P/S13E (COG0184): YM304_RS08060 (WP_015441168.1, 85 aa)
- RpsP, Ribosomal protein S16 (COG0228): YM304_RS09370 (WP_015441434.1, 91 aa)
- RpsQ, Ribosomal protein S17 (COG0186): YM304_RS04195 (WP_015440395.1, 92 aa)
- RpsR, Ribosomal protein S18 (COG0238): YM304_RS25700 (WP_015443823.1, 150 aa)
- RpsS, Ribosomal protein S19 (COG0185): YM304_RS04170 (WP_015440390.1, 92 aa)
- RpsT, Ribosomal protein S20 (COG0268): YM304_RS10530 (WP_015441665.1, 81 aa)
Not found in this genome: RpsU (COG0828)
